Methylamine degradation in Paraburkholderia megapolitana

Class: One-carbon metabolism. Proteins placed by automatic annotation (unreviewed entries).

Other members. Genes: SAMN05192543_10252 (A0A1I3FPU9), SAMN05192543_10250 (A0A1I3FPX2)
